# Biotin metabolism - Aeromonas rivipollensis
KEGG pathway arv00780
Organism: Aeromonas rivipollensis (Prokaryotes > Bacteria > other Gammaproteobacteria > Aeromonas)
Projected from a reference pathway through KEGG orthologs, so not all of it need apply to this organism.
Class: Metabolism > Metabolism of cofactors and vitamins

Biotin biosynthesis, pimeloyl-ACP/CoA => biotin (module M00123, complete in this genome):
1. Pimeloyl-[acyl-carrier protein] => 8-Amino-7-oxononanoate. Pimeloyl-[acyl-carrier protein] + L-Alanine <=> 8-Amino-7-oxononanoate + Acyl-carrier protein + CO2 (R10124, EC 2.3.1.47). Catalysed by 8-amino-7-oxononanoate synthase: bioF (C7N77_18395).
2. New starting compound: Pimeloyl-CoA => 8-Amino-7-oxononanoate. Pimeloyl-CoA + L-Alanine <=> 8-Amino-7-oxononanoate + CoA + CO2 (R03210, EC 2.3.1.47). Catalysed by 8-amino-7-oxononanoate synthase: bioF.
3. 8-Amino-7-oxononanoate => 7,8-Diaminononanoate. S-Adenosyl-L-methionine + 8-Amino-7-oxononanoate <=> S-Adenosyl-4-methylthio-2-oxobutanoate + 7,8-Diaminononanoate (R03231, EC 2.6.1.62). Catalysed by adenosylmethionine---8-amino-7-oxononanoate aminotransferase: C7N77_18405.
4. 7,8-Diaminononanoate => Dethiobiotin. ATP + 7,8-Diaminononanoate + CO2 <=> ADP + Orthophosphate + Dethiobiotin (R03182, EC 6.3.3.3). Catalysed by dethiobiotin synthetase: bioD (C7N77_18385).
5. Dethiobiotin => Biotin. Dethiobiotin + Sulfur donor + 2 S-Adenosyl-L-methionine + 2 e- + 2 H+ <=> Biotin + 2 L-Methionine + 2 5'-Deoxyadenosine (R01078, EC 2.8.1.6). Catalysed by biotin synthase: bioB (C7N77_18400).

Pimeloyl-ACP biosynthesis, BioC-BioH pathway, malonyl-ACP => pimeloyl-ACP (module M00572, partly present):
1. Malonyl-[acyl-carrier protein] => Malonyl-[acp] methyl ester. S-Adenosyl-L-methionine + Malonyl-[acyl-carrier protein] <=> S-Adenosyl-L-homocysteine + Malonyl-[acp] methyl ester (R09543, EC 2.1.1.197). Catalysed by malonyl-CoA O-methyltransferase: bioC (C7N77_18390).
2. Malonyl-[acp] methyl ester => 3-Ketoglutaryl-[acp] methyl ester. Malonyl-[acp] methyl ester + Malonyl-[acyl-carrier protein] <=> 3-Ketoglutaryl-[acp] methyl ester + CO2 + Acyl-carrier protein (R10115, EC 2.3.1.179, 2.3.1.41). Catalysed by 3-oxoacyl-[acyl-carrier-protein] synthase I: C7N77_15760; 3-oxoacyl-[acyl-carrier-protein] synthase II: fabF (C7N77_14240).
3. 3-Ketoglutaryl-[acp] methyl ester => 3-Hydroxyglutaryl-[acp] methyl ester. 3-Ketoglutaryl-[acp] methyl ester + NADPH + H+ <=> 3-Hydroxyglutaryl-[acp] methyl ester + NADP+ (R10116, EC 1.1.1.100). Catalysed by 3-oxoacyl-[acyl-carrier protein] reductase: C7N77_06475, fabG (C7N77_14250), C7N77_15140.
4. 3-Hydroxyglutaryl-[acp] methyl ester => Enoylglutaryl-[acp] methyl ester. 3-Hydroxyglutaryl-[acp] methyl ester <=> Enoylglutaryl-[acp] methyl ester + H2O (R10117, EC 4.2.1.59). Catalysed by 3-hydroxyacyl-[acyl-carrier-protein] dehydratase: fabZ (C7N77_09295).
5. Enoylglutaryl-[acp] methyl ester => Glutaryl-[acp] methyl ester. Reaction R10118. No gene is listed for this step.
6. Glutaryl-[acp] methyl ester => 3-Ketopimeloyl-[acp] methyl ester. Glutaryl-[acp] methyl ester + Malonyl-[acyl-carrier protein] <=> 3-Ketopimeloyl-[acp] methyl ester + CO2 + Acyl-carrier protein (R10119, EC 2.3.1.179, 2.3.1.41). Catalysed by 3-oxoacyl-[acyl-carrier-protein] synthase I: C7N77_15760; 3-oxoacyl-[acyl-carrier-protein] synthase II: fabF.
7. 3-Ketopimeloyl-[acp] methyl ester => 3-Hydroxypimeloyl-[acp] methyl ester. 3-Ketopimeloyl-[acp] methyl ester + NADPH + H+ <=> 3-Hydroxypimeloyl-[acp] methyl ester + NADP+ (R10120, EC 1.1.1.100). Catalysed by 3-oxoacyl-[acyl-carrier protein] reductase: C7N77_06475, fabG, C7N77_15140.
8. 3-Hydroxypimeloyl-[acp] methyl ester => Enoylpimeloyl-[acp] methyl ester. 3-Hydroxypimeloyl-[acp] methyl ester <=> Enoylpimeloyl-[acp] methyl ester + H2O (R10121, EC 4.2.1.59). Catalysed by 3-hydroxyacyl-[acyl-carrier-protein] dehydratase: fabZ.
9. Enoylpimeloyl-[acp] methyl ester => Pimeloyl-[acyl-carrier protein] methyl ester. Reaction R10122. No gene is listed for this step.
10. Pimeloyl-[acyl-carrier protein] methyl ester => Pimeloyl-[acyl-carrier protein]. Pimeloyl-[acyl-carrier protein] methyl ester + H2O <=> Pimeloyl-[acyl-carrier protein] + Methanol (R09725, EC 3.1.1.85). Catalysed by pimeloyl-[acyl-carrier protein] methyl ester esterase: bioH (C7N77_03060).

Further reactions:
8-Amino-7-(carboxyamino)nonanoate => Dethiobiotin. 8-Amino-7-(carboxyamino)nonanoate + ATP <=> Dethiobiotin + ADP + Orthophosphate (R12934, EC 6.3.3.3). Catalysed by dethiobiotin synthetase: bioD.
Biotin => Biotinyl-5'-AMP. ATP + Biotin <=> Diphosphate + Biotinyl-5'-AMP (R01074, EC 6.3.4.15). Catalysed by BirA family transcriptional regulator, biotin operon repressor / biotin---[acetyl-CoA-carboxylase] ligase: C7N77_05555.
Biotinyl-5'-AMP => Holo-[carboxylase]. Biotinyl-5'-AMP + Apo-[carboxylase] <=> AMP + Holo-[carboxylase] (R05145, EC 6.3.4.15). Catalysed by BirA family transcriptional regulator, biotin operon repressor / biotin---[acetyl-CoA-carboxylase] ligase: C7N77_05555.

Modules complete in this genome:
Biotin biosynthesis, pimeloyl-ACP/CoA => biotin (M00123)
